# Biotin metabolism - Neopusillimonas aromaticivorans
KEGG pathway narm00780
Organism: Neopusillimonas aromaticivorans (Prokaryotes > Bacteria > Betaproteobacteria > Neopusillimonas)
Derived from the reference map by orthology, which does not show that the pathway is active here.
Only part of this genome's gene assignments is listed here.
Class: Metabolism > Metabolism of cofactors and vitamins

Biotin (vitamin H or vitamin B7) is the essential cofactor of biotin-dependent carboxylases, such as pyruvate carboxylase and acetyl-CoA carboxylase. Mammals cannot synthesize biotin, while in bacteria, fungi, and plants it is synthesized from pimelate thioester through different pathways. In E. coli and many organisms, pimelate thioester is derived from malonyl-ACP. The pathway starts with the methylation to malonyl-ACP methyl ester, followed by the fatty acid chain elongation cycle to form pimeloyl-ACP methyl ester, which is then demethylated to form pimeloyl-ACP. Pimeloyl-ACP is converted to biotin through the final four steps in the biotin bicyclic ring assembly, which are conserved among biotin-producing organisms. In B. subtilis, biotin is derived from pimeloyl-ACP formed by oxidative cleavage of long-chain acyl-ACPs. Some bacteria synthesize biotin from pimeloyl-CoA derived from pimelate. Biotin is covalently attached to biotin-dependent carboxylase by biotin protein ligase, also known as holocarboxylase synthase in mammals, to form an active holocarboxylase. After degradation of the biotinylated carboxylase into biocytin, it is further degraded by biotinidase to release free biotin, which is recycled in holocarboxylase synthesis. Biotin is catabolized by beta-oxidation of the valeric acid side chain or oxidation of sulfur in the heterocyclic ring.

## Reactions
  Malonyl-[acp] methyl ester => 3-Ketoglutaryl-[acp] methyl ester. Malonyl-[acp] methyl ester + Malonyl-[acyl-carrier protein] <=> 3-Ketoglutaryl-[acp] methyl ester + CO2 + Acyl-carrier protein (R10115, EC 2.3.1.179, 2.3.1.41). Catalysed by 3-oxoacyl-[acyl-carrier-protein] synthase I: N7E01_11790; 3-oxoacyl-[acyl-carrier-protein] synthase II: fabF (N7E01_13565).
  Enoylglutaryl-[acp] methyl ester => Glutaryl-[acp] methyl ester. Enoylglutaryl-[acp] methyl ester + NADPH + H+ <=> Glutaryl-[acp] methyl ester + NADP+ (R10118, EC 1.3.1.10). Catalysed by enoyl-[acyl-carrier protein] reductase I: fabI (N7E01_11090), fabI (N7E01_11845).
  Glutaryl-[acp] methyl ester => 3-Ketopimeloyl-[acp] methyl ester. Glutaryl-[acp] methyl ester + Malonyl-[acyl-carrier protein] <=> 3-Ketopimeloyl-[acp] methyl ester + CO2 + Acyl-carrier protein (R10119, EC 2.3.1.179, 2.3.1.41). Catalysed by 3-oxoacyl-[acyl-carrier-protein] synthase I: N7E01_11790; 3-oxoacyl-[acyl-carrier-protein] synthase II: fabF.
  Enoylpimeloyl-[acp] methyl ester => Pimeloyl-[acyl-carrier protein] methyl ester. Enoylpimeloyl-[acp] methyl ester + NADPH + H+ <=> Pimeloyl-[acyl-carrier protein] methyl ester + NADP+ (R10122, EC 1.3.1.10). Catalysed by enoyl-[acyl-carrier protein] reductase I: fabI.
